PlantSEED subsystem: Methionine and cysteine metabolism

Organism: Arabidopsis lyrata. PlantSEED functional roles with their genes and reactions; genes were assigned by protein similarity to curated Arabidopsis enzymes.

1-aminocyclopropane-1-carboxylate synthase (EC 4.4.1.14)
  genes: 327275, 327073, 887302, 492192, 343837, 867603, 332796, 490839, 348080
  S-Adenosyl-L-methionine <=> H+ + 5-Methylthioadenosine + 1-Aminocyclopropane-1-carboxylate
5'-methylthioadenosine nucleosidase (EC 3.2.2.16)
  genes: 491173, 490644
  H2O + 5-Methylthioadenosine <=> Adenine + 5-Methylthio-D-ribose
5-methylthioribose kinase (EC 2.7.1.100)
  genes: 474113
  ATP + 5-Methylthio-D-ribose <=> ADP + H+ + methylthioribose-1-phosphate
Methylthioribose-1-phosphate isomerase (EC 5.3.1.23)
  genes: 480197
  methylthioribose-1-phosphate <=> methylthioribulose-1-phosphate
Methylthioribulose-1-phosphate dehydratase (EC 4.2.1.109)
  genes: 331733
  methylthioribulose-1-phosphate => H2O + 2,3-diketo5-methylthio-1-phosphopentane
2,3-diketo-5-methylthiopentyl-1-phosphate enolase-phosphatase (EC 3.1.3.77)
  genes: 331733
  2,3-diketo5-methylthio-1-phosphopentane <=> 2-Hydroxy-3-keto-5-methylthiopentenyl-1-phosphate
  H2O + 2-Hydroxy-3-keto-5-methylthiopentenyl-1-phosphate => Phosphate + 1,2-dihydroxy-3-keto-5-methylthiopentene
1,2-dihydroxy-3-keto-5-methylthiopentene dioxygenase (EC 1.13.11.54)
  genes: 493429, 915377, 494620, 481495
  O2 + 1,2-dihydroxy-3-keto-5-methylthiopentene => Formate + 2 H+ + 4-methylthio 2-oxobutyrate
Adenosylhomocysteinase (EC 3.3.1.1)
  genes: 915516, 479893
  H2O + S-Adenosyl-homocysteine <=> Homocysteine + Adenosine
Homocysteine S-methyltransferase (EC 2.1.1.10)
  genes: 486829, 484356, 479786
  S-Adenosyl-L-methionine + Homocysteine <=> S-Adenosyl-homocysteine + L-Methionine + H+
  Homocysteine + S-Methyl-L-methionine <=> 2 L-Methionine + H+
S-adenosylmethionine synthetase (EC 2.5.1.6)
  genes: 912047, 470210, 479215, 902809
  H2O + ATP + L-Methionine => Phosphate + PPi + S-Adenosyl-L-methionine
Homoserine kinase (EC 2.7.1.39)
  genes: 480610, 353299
  ATP + L-Homoserine <=> ADP + H+ + O-Phospho-L-homoserine
Cystathionine beta-lyase (EC 4.4.1.8)
  genes: 486150
  H2O + L-Cystathionine <=> NH3 + Pyruvate + Homocysteine
5-methyltetrahydropteroyltriglutamate--homocysteine methyltransferase (EC 2.1.1.14)
  genes: 477628, 489009, 488656, 882015
  Homocysteine + 5-Methyltetrahydropteroyltri-L-glutamate => L-Methionine + tetrahydropteroyl tri-L-glutamate
  Homocysteine + 5-Methyltetrahydrofolate => L-Methionine + Tetrahydrofolate
Methionine S-methyltransferase (EC 2.1.1.12)
  genes: 495040
  S-Adenosyl-L-methionine + L-Methionine <=> S-Adenosyl-homocysteine + S-Methyl-L-methionine
Cysteine synthase (EC 2.5.1.47)
  genes: 903778, 318977, 489625, 896550, 493405, 342794, 486620, 324433
  Acetyl-CoA + L-Serine + H2S <=> CoA + Acetate + L-Cysteine
Serine acetyltransferase (EC 2.3.1.30)
  genes: 495767, 474662, 480656, 912811, 897528
  Acetyl-CoA + L-Serine + H2S <=> CoA + Acetate + L-Cysteine

Class: Amino acids

MetaCyc pathways covered: S-adenosyl-L-methionine cycle II; S-methyl-L-methionine cycle; L-methionine biosynthesis II (plants); homocysteine and cysteine interconversion